# Valine, leucine and isoleucine degradation - Schizosaccharomyces pombe (fission yeast)
KEGG pathway spo00280
Organism: Schizosaccharomyces pombe (fission yeast) (Eukaryotes > Fungi > Ascomycetes > Schizosaccharomycetes)
The steps and any description are KEGG's general ones. This genome's genes are matched to them by orthology.
Class: Metabolism > Amino acid metabolism

Reactions:
L-Leucine <=> 4-Methyl-2-oxopentanoate. L-Leucine + 2-Oxoglutarate <=> 4-Methyl-2-oxopentanoate + L-Glutamate (R01090, EC 2.6.1.42). Catalysed by branched-chain amino acid aminotransferase: eca39 (2540831).
Enzyme N6-(dihydrolipoyl)lysine => Enzyme N6-(lipoyl)lysine. Enzyme N6-(dihydrolipoyl)lysine + NAD+ <=> Enzyme N6-(lipoyl)lysine + NADH + H+ (R07618, EC 1.8.1.4). Catalysed by dihydrolipoyl dehydrogenase: dld1 (2543269).
Acetyl-CoA <=> Acetoacetyl-CoA. 2 Acetyl-CoA <=> CoA + Acetoacetyl-CoA (R00238, EC 2.3.1.9). Catalysed by acetyl-CoA C-acetyltransferase: erg10 (2540616).
Acetyl-CoA + Acetoacetyl-CoA => (S)-3-Hydroxy-3-methylglutaryl-CoA. (S)-3-Hydroxy-3-methylglutaryl-CoA + CoA <=> Acetyl-CoA + H2O + Acetoacetyl-CoA (R01978, EC 2.3.3.10). Catalysed by hydroxymethylglutaryl-CoA synthase: hcs1 (2543141).
(S)-3-Hydroxyisobutyryl-CoA => (S)-3-Hydroxyisobutyrate. (S)-3-Hydroxyisobutyryl-CoA + H2O <=> CoA + (S)-3-Hydroxyisobutyrate (R05064, EC 3.1.2.4). Catalysed by 3-hydroxyisobutyryl-CoA hydrolase: snr1 (2540394).
(S)-Methylmalonate semialdehyde => Methylmalonate. (S)-Methylmalonate semialdehyde + NAD+ + H2O <=> Methylmalonate + NADH + H+ (R03869, EC 1.2.1.3). Catalysed by aldehyde dehydrogenase (NAD+): atd1 (2542976), atd2 (2543659).
L-Valine <=> 3-Methyl-2-oxobutanoic acid. L-Valine + 2-Oxoglutarate <=> 3-Methyl-2-oxobutanoic acid + L-Glutamate (R01214, EC 2.6.1.42). Catalysed by branched-chain amino acid aminotransferase: eca39.
L-Isoleucine <=> (S)-3-Methyl-2-oxopentanoic acid. L-Isoleucine + 2-Oxoglutarate <=> (S)-3-Methyl-2-oxopentanoic acid + L-Glutamate (R02199, EC 2.6.1.42). Catalysed by branched-chain amino acid aminotransferase: eca39.
L-3-Aminoisobutanoate <=> (S)-Methylmalonate semialdehyde. L-3-Aminoisobutanoate + 2-Oxoglutarate <=> (S)-Methylmalonate semialdehyde + L-Glutamate (R04188, EC 2.6.1.22). Catalysed by 4-aminobutyrate aminotransferase / (S)-3-amino-2-methylpropionate transaminase: uga1 (2542494).

Compounds on the reference map, across all species:
Acetyl-CoA; Thiamin diphosphate; Succinyl-CoA; Propanoyl-CoA; L-Leucine; 3-Methyl-2-oxobutanoic acid; Acetoacetate; L-Valine; 4-Methyl-2-oxopentanoate; Acetoacetyl-CoA; 2-Methyl-3-oxopropanoate; (S)-3-Hydroxy-3-methylglutaryl-CoA; L-Isoleucine; 2-Methylpropanoyl-CoA; (S)-3-Methyl-2-oxopentanoic acid; (S)-Methylmalonyl-CoA; (R)-3-Amino-2-methylpropanoate; (R)-Methylmalonyl-CoA; Methylmalonate; 3-Methylbutanoyl-CoA; 3-Methylcrotonyl-CoA; 3-Methylglutaconyl-CoA; L-3-Aminoisobutanoate; 2-Methylacetoacetyl-CoA; 2-Methylbut-2-enoyl-CoA; 2-Methylprop-2-enoyl-CoA; (2S,3S)-3-Hydroxy-2-methylbutanoyl-CoA; Branched chain fatty acid; 3-Hydroxyisovaleryl-CoA; (S)-3-Hydroxyisobutyryl-CoA; (S)-3-Hydroxyisobutyrate; (S)-Methylmalonate semialdehyde; Enzyme N6-(lipoyl)lysine; Enzyme N6-(dihydrolipoyl)lysine; 3-Methyl-1-hydroxybutyl-ThPP; [Dihydrolipoyllysine-residue (2-methylpropanoyl)transferase] S-(3-methylbutanoyl)dihydrolipoyllysine; 2-Methyl-1-hydroxypropyl-ThPP; [Dihydrolipoyllysine-residue (2-methylpropanoyl)transferase] S-(2-methylpropanoyl)dihydrolipoyllysine; 2-Methyl-1-hydroxybutyl-ThPP; [Dihydrolipoyllysine-residue (2-methylpropanoyl)transferase] S-(2-methylbutanoyl)dihydrolipoyllysine; (S)-2-Methylbutanoyl-CoA; 3-Hydroxyisovalerate

Related pathways:
Citrate cycle (TCA cycle); Pyrimidine metabolism; Valine, leucine and isoleucine biosynthesis; Propanoate metabolism; Terpenoid backbone biosynthesis
